Glutathione metabolism in Herbaspirillum huttiense AU6965 10 3
Subsystem of AGORA2 Herbaspirillum huttiense AU6965 10 3, a genome-scale metabolic model of Herbaspirillum huttiense AU6965 10 3, version 2.01. It holds 8 reactions and 12 genes.
Reactions are grouped by the subsystem they have in other AGORA2 strains.

1. (5-Glutamyl)-peptide:amino-acid 5-glutamyltransferase (5GLUP5T1), EC 2.3.2.2
   L-3-Cyanoalanine + L-glutamate + proton ⇌ gamma-Glutamyl-beta-cyanoalanine + Water  (cytoplasm)
   Genes: Herbaspirillum_huttiense_AU6965_10_3__.RAST.CDS.3555 or Herbaspirillum_huttiense_AU6965_10_3__.RAST.CDS.3795 or Herbaspirillum_huttiense_AU6965_10_3__.RAST.CDS.775

2. (5-Glutamyl)-peptide:amino-acid 5-glutamyltransferase (5GLUP5T2), EC 2.3.2.2
   L-3-Cyanoalanine + L-glutamate + 2 proton → gamma-Glutamyl-3-aminopropiononitrile + Carbon dioxide + Water  (cytoplasm)
   Genes: Herbaspirillum_huttiense_AU6965_10_3__.RAST.CDS.3795 or Herbaspirillum_huttiense_AU6965_10_3__.RAST.CDS.3555 or Herbaspirillum_huttiense_AU6965_10_3__.RAST.CDS.775

3. Alanyl Aminopeptidase (Cys-Gly) (AMPTASECG), EC 3.4.11.1, 3.4.11.2, 3.4.11.23, 3.4.13.-, 3.4.13.18
   L-cysteinylglycine + Water → L-cysteine + Glycine  (cytoplasm)
   Genes: Herbaspirillum_huttiense_AU6965_10_3__.RAST.CDS.1112 or Herbaspirillum_huttiense_AU6965_10_3__.RAST.CDS.3869 or Herbaspirillum_huttiense_AU6965_10_3__.RAST.CDS.2478 or Herbaspirillum_huttiense_AU6965_10_3__.RAST.CDS.3264 or Herbaspirillum_huttiense_AU6965_10_3__.RAST.CDS.764 or Herbaspirillum_huttiense_AU6965_10_3__.RAST.CDS.764

4. Gamma-Glutamylcysteine Synthetase (GLUCYS), EC 6.3.2.2
   ATP + L-cysteine + L-glutamate → ADP + gamma-L-Glutamyl-L-cysteine + proton + hydrogenphosphate  (cytoplasm)
   Genes: Herbaspirillum_huttiense_AU6965_10_3__.RAST.CDS.306

5. Glutathione Synthetase (GTHS), EC 6.3.2.3
   ATP + gamma-L-Glutamyl-L-cysteine + Glycine → ADP + Reduced glutathione + proton + hydrogenphosphate  (cytoplasm)
   Genes: Herbaspirillum_huttiense_AU6965_10_3__.RAST.CDS.4961

6. Glutathione Peroxidase (GTHP), EC 1.11.1.9
   2 Reduced glutathione + Hydrogen peroxide → Oxidized glutathione + 2 Water  (cytoplasm)
   Genes: Herbaspirillum_huttiense_AU6965_10_3__.RAST.CDS.3584

7. glutathione disulfide reductase (GTHRD), EC 1.8.1.7
   2 Reduced glutathione + Nicotinamide adenine dinucleotide phosphate ⇌ Oxidized glutathione + proton + Nicotinamide adenine dinucleotide phosphate - reduced  (cytoplasm)
   Genes: Herbaspirillum_huttiense_AU6965_10_3__.RAST.CDS.4278

8. Gamma-glutamyltransferase (GGTA), EC 2.3.2.2
   L-cysteinylglycine + L-glutamate → Reduced glutathione + Water  (cytoplasm)
   Genes: Herbaspirillum_huttiense_AU6965_10_3__.RAST.CDS.3555 or Herbaspirillum_huttiense_AU6965_10_3__.RAST.CDS.3795 or Herbaspirillum_huttiense_AU6965_10_3__.RAST.CDS.775

Genes: Herbaspirillum_huttiense_AU6965_10_3__.RAST.CDS.3555, Herbaspirillum_huttiense_AU6965_10_3__.RAST.CDS.3795, Herbaspirillum_huttiense_AU6965_10_3__.RAST.CDS.775, Herbaspirillum_huttiense_AU6965_10_3__.RAST.CDS.1112, Herbaspirillum_huttiense_AU6965_10_3__.RAST.CDS.3869, Herbaspirillum_huttiense_AU6965_10_3__.RAST.CDS.2478, Herbaspirillum_huttiense_AU6965_10_3__.RAST.CDS.3264, Herbaspirillum_huttiense_AU6965_10_3__.RAST.CDS.764, Herbaspirillum_huttiense_AU6965_10_3__.RAST.CDS.306, Herbaspirillum_huttiense_AU6965_10_3__.RAST.CDS.3584, Herbaspirillum_huttiense_AU6965_10_3__.RAST.CDS.4278, Herbaspirillum_huttiense_AU6965_10_3__.RAST.CDS.4961